1-deoxy-D-xylulose 5-phosphate biosynthesis in Carboxydothermus islandicus

Class: Metabolic intermediate biosynthesis. Proteins placed by automatic annotation (unreviewed entries).

Sub-pathway: 1-deoxy-D-xylulose 5-phosphate from D-glyceraldehyde 3-phosphate and pyruvate
Step 1 of 1: 1-deoxy-D-xylulose-5-phosphate synthase (EC 2.2.1.7). Genes: dxs (ciss_15840, A0A1L8D3K2)
  D-glyceraldehyde 3-phosphate + pyruvate + H(+) = 1-deoxy-D-xylulose 5-phosphate + CO2 [RHEA:12605]
